Carbon fixation pathways in prokaryotes - Serratia surfactantfaciens
KEGG pathway ssur00720
Organism: Serratia surfactantfaciens (Prokaryotes > Bacteria > Enterobacteria > Serratia)
Projected from a reference pathway through KEGG orthologs, so not all of it need apply to this organism.
Only part of this genome's gene assignments is listed here.
Class: Metabolism > Energy metabolism

[Phosphate acetyltransferase-acetate kinase pathway, acetyl-CoA => acetate (module M00579, complete in this genome)]
(1) Acetyl-CoA <=> Acetyl phosphate. Acetyl-CoA + Orthophosphate <=> CoA + Acetyl phosphate (R00230, EC 2.3.1.8). Catalysed by phosphate acetyltransferase: ATE40_013750.
(2) Acetyl phosphate <=> Acetate. ATP + Acetate <=> ADP + Acetyl phosphate (R00315, EC 2.7.2.1). Catalysed by acetate kinase: ATE40_013745.

[Reductive citrate cycle (Arnon-Buchanan cycle) (module M00173, partly present)]
(1) Acetyl-CoA => Pyruvate. 2 Reduced ferredoxin + Acetyl-CoA + CO2 + 2 H+ <=> 2 Oxidized ferredoxin + Pyruvate + CoA (R01196, EC 1.2.7.1). Catalysed by pyruvate-ferredoxin/flavodoxin oxidoreductase: ATE40_009680. Alternatively: Pyruvate + CoA + Oxidized flavodoxin <=> Acetyl-CoA + CO2 + Reduced flavodoxin (R10866, EC 1.2.8.1). Catalysed by pyruvate-ferredoxin/flavodoxin oxidoreductase: ATE40_009680.
(2) Pyruvate => Phosphoenolpyruvate. ATP + Pyruvate + H2O <=> AMP + Phosphoenolpyruvate + Orthophosphate (R00199, EC 2.7.9.2). Catalysed by pyruvate, water dikinase: ATE40_007725.
(3) Phosphoenolpyruvate => Oxaloacetate. Orthophosphate + Oxaloacetate <=> H2O + Phosphoenolpyruvate + CO2 (R00345, EC 4.1.1.31). Catalysed by phosphoenolpyruvate carboxylase: ATE40_020170.
(4) Oxaloacetate => (S)-Malate. (S)-Malate + NAD+ <=> Oxaloacetate + NADH + H+ (R00342, EC 1.1.1.37). Catalysed by malate dehydrogenase: ATE40_022745.
(5) (S)-Malate <=> Fumarate. (S)-Malate <=> Fumarate + H2O (R01082, EC 4.2.1.2). Catalysed by fumarate hydratase, class I: ATE40_017355; fumarate hydratase, class II: ATE40_008185.
(6) Fumarate <=> Succinate. Quinone + Succinate <=> Hydroquinone + Fumarate (R02164, EC 1.3.5.1). Catalysed by succinate dehydrogenase flavoprotein subunit: ATE40_002890; succinate dehydrogenase iron-sulfur subunit: ATE40_002895; succinate dehydrogenase cytochrome b subunit: ATE40_002880; succinate dehydrogenase membrane anchor subunit: ATE40_002885; succinate dehydrogenase flavoprotein subunit: ATE40_022475; succinate dehydrogenase iron-sulfur subunit: ATE40_022470; succinate dehydrogenase subunit C: ATE40_022465; succinate dehydrogenase subunit D: ATE40_022460.
(7) Succinate => Succinyl-CoA. ATP + Succinate + CoA <=> ADP + Orthophosphate + Succinyl-CoA (R00405, EC 6.2.1.5). Catalysed by succinyl-CoA synthetase alpha subunit: ATE40_002915; succinyl-CoA synthetase beta subunit: ATE40_002910.
(8) Succinyl-CoA => 2-Oxoglutarate. Reaction R01197.
(9) 2-Oxoglutarate => Isocitrate. Isocitrate + NADP+ <=> 2-Oxoglutarate + CO2 + NADPH + H+ (R00267, EC 1.1.1.42). Catalysed by isocitrate dehydrogenase: ATE40_006810.
(10) Isocitrate => cis-Aconitate. Isocitrate <=> cis-Aconitate + H2O (R01900, EC 4.2.1.3). Catalysed by aconitate hydratase: ATE40_009940; aconitate hydratase 2 / 2-methylisocitrate dehydratase: ATE40_017295.
(11) cis-Aconitate => Citrate. Citrate <=> cis-Aconitate + H2O (R01325, EC 4.2.1.3). Catalysed by aconitate hydratase: ATE40_009940; aconitate hydratase 2 / 2-methylisocitrate dehydratase: ATE40_017295.
(12) Citrate => (3S)-Citryl-CoA. Reaction R01322.
(13) (3S)-Citryl-CoA => Oxaloacetate + Acetyl-CoA. Reaction R00354.

[Further reactions]
* Acetyl-CoA => Malonyl-CoA. ATP + Acetyl-CoA + HCO3- <=> ADP + Orthophosphate + Malonyl-CoA (R00742, EC 6.4.1.2). Catalysed by acetyl-CoA carboxylase, biotin carboxylase subunit: ATE40_018430; acetyl-CoA carboxylase carboxyl transferase subunit alpha: ATE40_016135; acetyl-CoA carboxylase carboxyl transferase subunit beta: ATE40_013860; acetyl-CoA carboxylase biotin carboxyl carrier protein: ATE40_018425.
* Acetoacetyl-CoA => Acetyl-CoA. 2 Acetyl-CoA <=> CoA + Acetoacetyl-CoA (R00238, EC 2.3.1.9). Catalysed by acetyl-CoA C-acetyltransferase: ATE40_018545, ATE40_023385.
* Acetate => Acetyl-CoA. ATP + Acetate + CoA <=> AMP + Diphosphate + Acetyl-CoA (R00235, EC 6.2.1.1). Catalysed by acetyl-CoA synthetase: ATE40_022255.

[Modules complete in this genome]
* Phosphate acetyltransferase-acetate kinase pathway, acetyl-CoA => acetate (M00579)
